Organism: Streptococcus gordonii str. Challis substr. CH1. Proteins placed by automatic annotation (unreviewed entries).

Member: 3-oxoacyl-[acyl-carrier-protein] reductase (EC 1.1.1.100). Genes: fabG (SGO_1693, A8AYW0)
  a (3R)-hydroxyacyl-[ACP] + NADP(+) = a 3-oxoacyl-[ACP] + NADPH + H(+) [RHEA:17397]
Member: beta-ketoacyl-[acyl-carrier-protein] synthase I (EC 2.3.1.41); beta-ketoacyl-[acyl-carrier-protein] synthase II (EC 2.3.1.179). Genes: SGO_1692 (A8AYV9)
  a fatty acyl-[ACP] + malonyl-[ACP] + H(+) = a 3-oxoacyl-[ACP] + holo-[ACP] + CO2 [RHEA:22836]
  (9Z)-hexadecenoyl-[ACP] + malonyl-[ACP] + H(+) = 3-oxo-(11Z)-octadecenoyl-[ACP] + holo-[ACP] + CO2 [RHEA:55040]
Other members. Genes: acpP (SGO_0033, A8AU95), accB (SGO_1691, A8AYV8), ACP (SGO_1697, A8AYW4)

Pathway: fatty acid biosynthesis (lipid metabolism) in Streptococcus gordonii str. Challis substr. CH1.
